Protein lipoylation via endogenous pathway in Diacronema lutheri

Class: Protein modification. Proteins placed by automatic annotation (unreviewed entries).

Sub-pathway: protein N(6)-(lipoyl)lysine from octanoyl-[acyl-carrier-protein]
Step 2 of 2: lipoyl synthase (EC 2.8.1.8). Genes: KFE25_011105 (A0A8J5XFJ3), KFE25_010025 (A0A8J5XMR8)
  [[Fe-S] cluster scaffold protein carrying a second [4Fe-4S](2+) cluster] + N(6)-octanoyl-L-lysyl-[protein] + 2 oxidized [2Fe-2S]-[ferredoxin] + 2 S-adenosyl-L-methionine + 4 H(+) = [[Fe-S] cluster scaffold protein] + N(6)-[(R)-dihydrolipoyl]-L-lysyl-[protein] + 4 Fe(3+) + 2 hydrogen sulfide + 2 5'-deoxyadenosine + 2 L-methionine + 2 reduced [2Fe-2S]-[ferredoxin] [RHEA:16585]

Not placed at a step:
Other members. Genes: KFE25_000804 (A0A8J5XM69), KFE25_013127 (A0A8J6C362)
